One subsystem of Path2Models BMID000000140358, a genome-scale metabolic model of Xanthomonas campestris pv. vesicatoria (strain 85-10): 8 reactions and 12 genes.
The model assigns no subsystems; reactions are grouped by the KEGG pathway of their KEGG reaction, so a group may be only a fragment of its pathway. Arrows are two-way because the pipeline did not curate directions.

- 4-maleylacetoacetate <=> 4-fumarylacetoacetate(2-) in the intracellular. 4-Maleylacetoacetate cis-trans-isomerase (EC 5.2.1.2), encoded by XCV3731 or MetaCyc_GJF8_3834_MONOMER. KEGG R03181.
- H2O + 4-fumarylacetoacetate(2-) <=> H(+) + acetoacetate + fumarate(2-) in the intracellular. 4-fumarylacetoacetate fumarylhydrolase (EC 3.7.1.2), encoded by XCV3732 or MetaCyc_GJF8_3526_MONOMER or MetaCyc_GJF8_3835_MONOMER. KEGG R01364.
- H(+) + 4-maleylacetoacetate <=> homogentisate + dioxygen in the intracellular. Homogentisate:oxygen 1,2-oxidoreductase (decyclizing) (EC 1.13.11.5), encoded by XCV0484 or MetaCyc_GJF8_492_MONOMER. KEGG R02519.
- H(+) + H2O + 2-phenylacetamide <=> H(+) + NH4(+) + phenylacetate in the intracellular. 2-phenylacetamide amidohydrolase (EC 3.5.1.4), encoded by XCV1030. KEGG R02540.
- H2O + acrylamide <=> acrylate + NH4(+) in the intracellular. R05551 (EC 3.5.1.4, 3.5.1.49), encoded by XCV1030 or MetaCyc_GJF8_320_MONOMER or MetaCyc_GJF8_1050_MONOMER. KEGG R05551.
- acetate + acryloyl-CoA(4-) <=> acrylate + acetyl-CoA(4-) in the intracellular. R05509 (EC 2.8.3.12), encoded by XCV0378 or XCV0379. KEGG R05509.
- H(+) + 2 H2O + acrylonitrile <=> H(+) + acrylate + NH4(+) in the intracellular. Acrylonitrile aminohydrolase (EC 3.5.5.1, 3.5.5.5, 3.5.5.7), no gene assigned. KEGG R05358.
- H2O + acrylonitrile <=> acrylamide in the intracellular. acrylamide hydro-lyase (EC 4.2.1.66, 4.2.1.84), no gene assigned. KEGG R05379.

Genes: XCV3731, MetaCyc_GJF8_3834_MONOMER, XCV0484, MetaCyc_GJF8_492_MONOMER, XCV3732, MetaCyc_GJF8_3526_MONOMER, MetaCyc_GJF8_3835_MONOMER, XCV1030, XCV0378, XCV0379, MetaCyc_GJF8_320_MONOMER, MetaCyc_GJF8_1050_MONOMER

Subsystem: Styrene degradation